Pentose phosphate pathway in Antarctobacter heliothermus

Class: Carbohydrate degradation. Proteins placed by automatic annotation (unreviewed entries).

Sub-pathway: D-ribose 5-phosphate from D-ribulose 5-phosphate (non-oxidative stage)
Step 1 of 1: ribose-5-phosphate isomerase (EC 5.3.1.6). Genes: rpiA (ANTHELSMS3_04244, A0A222E9Y4)
  aldehydo-D-ribose 5-phosphate = D-ribulose 5-phosphate [RHEA:14657]

Sub-pathway: D-glyceraldehyde 3-phosphate and beta-D-fructose 6-phosphate from D-ribose 5-phosphate and D-xylulose 5-phosphate (non-oxidative stage)
Step 2 of 3: transaldolase (EC 2.2.1.2). Genes: tal (ANTHELSMS3_01892, A0A222E307)
  D-sedoheptulose 7-phosphate + D-glyceraldehyde 3-phosphate = D-erythrose 4-phosphate + beta-D-fructose 6-phosphate [RHEA:17053]

Sub-pathway: D-ribulose 5-phosphate from D-glucose 6-phosphate (oxidative stage)
Step 1 of 3: glucose-6-phosphate dehydrogenase (NADP(+)) (EC 1.1.1.49); glucose-6-phosphate dehydrogenase [NAD(P)(+)] (EC 1.1.1.363). Genes: zwf (ANTHELSMS3_02747, A0A222E5G5)
  D-glucose 6-phosphate + NADP(+) = 6-phospho-D-glucono-1,5-lactone + NADPH + H(+) [RHEA:15841]
Step 2 of 3: 6-phosphogluconolactonase (EC 3.1.1.31). Genes: pgl (ANTHELSMS3_02748, A0A222E5D8)
  6-phospho-D-glucono-1,5-lactone + H2O = 6-phospho-D-gluconate + H(+) [RHEA:12556]
